Pathway: Sulfoquinovose metabolism - Rhizobium rhododendri
KEGG pathway rrho00566
Organism: Rhizobium rhododendri (Prokaryotes > Bacteria > Alphaproteobacteria > Rhizobium)
Genes are placed on KEGG's reference pathway by orthology. The organism may not use every step.
Only part of this genome's gene assignments is listed here.

Reactions:
- UDP-glucose => UDP-6-sulfoquinovose. UDP-glucose + Sulfite <=> UDP-6-sulfoquinovose + H2O (R05775, EC 3.13.1.1). Catalysed by UDP-sulfoquinovose synthase: PR018_11515.
- (2R)-3-Sulfolactate <=> 3-Sulfopyruvate. (2R)-3-Sulfolactate + NAD+ <=> 3-Sulfopyruvate + NADH + H+ (R07136, EC 1.1.1.37). Catalysed by malate dehydrogenase: mdh (PR018_14370).
